Organism: Roseivivax halodurans JCM 10272. Proteins placed by automatic annotation (unreviewed entries).

Sub-pathway: phosphatidylethanolamine from CDP-diacylglycerol
Step 2 of 2: phosphatidylserine decarboxylase (EC 4.1.1.65). Genes: psd (OCH239_07070, X7ECP4)
  a 1,2-diacyl-sn-glycero-3-phospho-L-serine + H(+) = a 1,2-diacyl-sn-glycero-3-phosphoethanolamine + CO2 [RHEA:20828]

Pathway: phosphatidylethanolamine biosynthesis (phospholipid metabolism) in Roseivivax halodurans JCM 10272.
